# Vesicle trafficking > anterograde trafficking > protein cargo receptor activities > P24 GPI-anchor protein cargo receptor complex > component p24-beta

Organism: Physcomitrium patens
Source: MapMan bin assignment (MapMan store resource 542)

Genes assigned to this bin (6):
pp3c21_13400v3.1, pp3c3_12320v3.1, pp3c8_13480v3.1, pp3c2_2860v3.1, pp3c6_9280v3.1, pp3c25_5770v3.1

Identifier: 22.1.2.1.1
Parent bin: Vesicle trafficking > anterograde trafficking > protein cargo receptor activities > P24 GPI-anchor protein cargo receptor complex
